# Glycosphingolipid biosynthesis - lacto and neolacto series - Trichechus manatus latirostris (Florida manatee)
KEGG pathway tmu00601
Organism: Trichechus manatus latirostris (Florida manatee) (Eukaryotes > Animals > Mammals > other Eutheria)
The steps and any description are KEGG's general ones. This genome's genes are matched to them by orthology.
Class: Metabolism > Glycan biosynthesis and metabolism

Glycosphingolipid biosynthesis, lacto-series, LacCer => Lc4Cer (module M00070, complete in this genome)
(1) Lactosylceramide => Lc3Cer. UDP-N-acetyl-D-glucosamine + Lactosylceramide <=> UDP + Lc3Cer (R05971, EC 2.4.1.206). Catalysed by beta-1,3-N-acetylglucosaminyltransferase 5: B3GNT5 (101342861).
(2) Lc3Cer => Lc4Cer. UDP-D-galactose + Lc3Cer <=> UDP + Lc4Cer (R06006, EC 2.4.1.86). Catalysed by beta-1,3-galactosyltransferase 5: B3GALT5 (101359585), 101359847; beta-1,3-galactosyltransferase 1: B3GALT1 (101353808); beta-1,3-galactosyltransferase 2: B3GALT2 (101361703).

Further reactions
* Lc3Cer => Paragloboside. UDP-D-galactose + Lc3Cer <=> UDP + Paragloboside (R05977, EC 2.4.1.275, 2.4.1.-). Catalysed by beta-1,4-galactosyltransferase 1: B4GALT1 (101341812); beta-1,4-galactosyltransferase 2: B4GALT2 (101358819); beta-1,4-galactosyltransferase 3: B4GALT3 (101348830); beta-1,4-galactosyltransferase 4: B4GALT4 (101352100).
* Lc4Cer => 3'-isoLM1. CMP-N-acetylneuraminate + Lc4Cer <=> CMP + 3'-isoLM1 (R06153, EC 2.4.3.6). Catalysed by N-acetyllactosaminide alpha-2,3-sialyltransferase (sialyltransferase 6): ST3GAL3 (101360821); beta-galactoside alpha-2,3-sialyltransferase (sialyltransferase 4C): ST3GAL4 (101343097).
* Lc4Cer => IV2Fuc-Lc4Cer. GDP-L-fucose + Lc4Cer <=> GDP + IV2Fuc-Lc4Cer (R06156, EC 2.4.1.69). Catalysed by galactoside 2-L-fucosyltransferase 1/2: FUT1 (101356480), 101358508, 101359037.
* IV2Fuc-Lc4Cer => Type IA glycolipid. UDP-N-acetyl-D-galactosamine + IV2Fuc-Lc4Cer <=> UDP + Type IA glycolipid (R06167, EC 2.4.1.40). Catalysed by histo-blood group ABO system transferase: 101341957, 101344015, 101351903, 101353602, 101353733, 101356026.
* IV2Fuc-Lc4Cer => Type IB glycolipid. UDP-D-galactose + IV2Fuc-Lc4Cer <=> UDP + Type IB glycolipid (R06168, EC 2.4.1.37). Catalysed by histo-blood group ABO system transferase: 101341957, 101344015, 101351903, 101353602, 101353733, 101356026.
* Lc4Cer => (Gal)3 (Glc)1 (GlcNAc)1 (Cer)1. UDP-D-galactose + Lc4Cer <=> UDP + G00038 (R06169, EC 2.4.1.87). Catalysed by N-acetyllactosaminide 3-alpha-galactosyltransferase: GGTA1 (101350553).
* (Gal)3 (Glc)1 (GlcNAc)1 (Cer)1 => Type IB glycolipid. GDP-L-fucose + G00038 <=> GDP + Type IB glycolipid (R06170, EC 2.4.1.69). Catalysed by galactoside 2-L-fucosyltransferase 1/2: FUT1, 101358508, 101359037.
* Paragloboside => nLc5Cer. UDP-N-acetyl-D-glucosamine + Paragloboside <=> UDP + nLc5Cer (R05975, EC 2.4.1.149). Catalysed by N-acetyllactosaminide beta-1,3-N-acetylglucosaminyltransferase: B3GNT2 (101354980); beta-1,3-N-acetylglucosaminyltransferase 4: B3GNT4 (101351176).
* nLc5Cer => nLc6Cer. UDP-D-galactose + nLc5Cer <=> UDP + nLc6Cer (R06033, EC 2.4.1.-). Catalysed by beta-1,4-galactosyltransferase 1: B4GALT1; beta-1,4-galactosyltransferase 3: B4GALT3; beta-1,4-galactosyltransferase 4: B4GALT4.
* nLc6Cer => nLc7Cer. UDP-N-acetyl-D-glucosamine + nLc6Cer <=> UDP + nLc7Cer (R05974, EC 2.4.1.149). Catalysed by N-acetyllactosaminide beta-1,3-N-acetylglucosaminyltransferase: B3GNT2.
* nLc6Cer => VI2Fuc-nLc6. GDP-L-fucose + nLc6Cer <=> GDP + VI2Fuc-nLc6 (R06035, EC 2.4.1.69). Catalysed by galactoside 2-L-fucosyltransferase 1/2: FUT1, 101358508, 101359037.
* VI2Fuc-nLc6 => (Gal)3 (Glc)1 (GlcNAc)2 (LFuc)2 (Cer)1. GDP-L-fucose + VI2Fuc-nLc6 <=> GDP + G00081 (R06076, EC 2.4.1.152). Catalysed by 4-galactosyl-N-acetylglucosaminide 3-alpha-L-fucosyltransferase: FUT9 (101343680); galactoside alpha-1,3-fucosyltransferase 4: FUT4 (101348200).
* (Gal)3 (Glc)1 (GlcNAc)2 (LFuc)2 (Cer)1 => Trifucosyl Lewis y. GDP-L-fucose + G00081 <=> GDP + Trifucosyl Lewis y (R06227, EC 2.4.1.152, 2.4.1.-). Catalysed by 4-galactosyl-N-acetylglucosaminide 3-alpha-L-fucosyltransferase: FUT9; galactoside alpha-1,3-fucosyltransferase 4: FUT4.
* VI2Fuc-nLc6 => (Gal)4 (Glc)1 (GlcNAc)2 (LFuc)1 (Cer)1. UDP-D-galactose + VI2Fuc-nLc6 <=> UDP + G00083 (R06190, EC 2.4.1.37). Catalysed by histo-blood group ABO system transferase: 101341957, 101344015, 101351903, 101353602, 101353733, 101356026.
* VI2Fuc-nLc6 => (Gal)3 (GalNAc)1 (Glc)1 (GlcNAc)2 (LFuc)1 (Cer)1. UDP-N-acetyl-D-galactosamine + VI2Fuc-nLc6 <=> UDP + G00072 (R06193, EC 2.4.1.40). Catalysed by histo-blood group ABO system transferase: 101341957, 101344015, 101351903, 101353602, 101353733, 101356026.
* nLc6Cer => VI3NeuAc-nLc6Cer. CMP-N-acetylneuraminate + nLc6Cer <=> CMP + VI3NeuAc-nLc6Cer (R06037, EC 2.4.3.6). Catalysed by N-acetyllactosaminide alpha-2,3-sialyltransferase (sialyltransferase 10): ST3GAL6 (101341714).
* nLc6Cer => V3Fuc-nLc6Cer. GDP-L-fucose + nLc6Cer <=> GDP + V3Fuc-nLc6Cer (R06038, EC 2.4.1.152, 2.4.1.-). Catalysed by 4-galactosyl-N-acetylglucosaminide 3-alpha-L-fucosyltransferase: FUT9; galactoside alpha-1,3-fucosyltransferase 4: FUT4.
* V3Fuc-nLc6Cer => V3Fuc,III3Fuc-nLc6Cer. GDP-L-fucose + V3Fuc-nLc6Cer <=> GDP + V3Fuc,III3Fuc-nLc6Cer (R06221, EC 2.4.1.152, 2.4.1.-). Catalysed by 4-galactosyl-N-acetylglucosaminide 3-alpha-L-fucosyltransferase: FUT9; galactoside alpha-1,3-fucosyltransferase 4: FUT4.
* nLc6Cer => (Gal)3 (Glc)1 (GlcNAc)3 (Cer)1. UDP-N-acetyl-D-glucosamine + nLc6Cer <=> UDP + G00077 (R06189, EC 2.4.1.150). Catalysed by N-acetyllactosaminide beta-1,6-N-acetylglucosaminyltransferase: 101352763, 101355412, 101355931, 101356187, 101356441.
* nLc6Cer => III3Fuc-nLc6Cer. GDP-L-fucose + nLc6Cer <=> GDP + III3Fuc-nLc6Cer (R06230, EC 2.4.1.152, 2.4.1.-). Catalysed by 4-galactosyl-N-acetylglucosaminide 3-alpha-L-fucosyltransferase: FUT9; galactoside alpha-1,3-fucosyltransferase 4: FUT4.
* Paragloboside => IV3Gala-nLc4-Cer. UDP-D-galactose + Paragloboside <=> UDP + IV3Gala-nLc4-Cer (R05978, EC 2.4.1.87). Catalysed by N-acetyllactosaminide 3-alpha-galactosyltransferase: GGTA1.
* IV3Gala-nLc4-Cer => Type II B antigen. GDP-L-fucose + IV3Gala-nLc4-Cer <=> GDP + Type II B antigen (R06027, EC 2.4.1.-). Catalysed by galactoside 2-L-fucosyltransferase 1/2: FUT1, 101358508, 101359037.
* Paragloboside => IV2Fuc-nLc4Cer. GDP-L-fucose + Paragloboside <=> GDP + IV2Fuc-nLc4Cer (R06024, EC 2.4.1.69). Catalysed by galactoside 2-L-fucosyltransferase 1/2: FUT1, 101358508, 101359037.
* IV2Fuc-nLc4Cer => Type II B antigen. UDP-D-galactose + IV2Fuc-nLc4Cer <=> UDP + Type II B antigen (R06029, EC 2.4.1.37). Catalysed by histo-blood group ABO system transferase: 101341957, 101344015, 101351903, 101353602, 101353733, 101356026.
* IV2Fuc-nLc4Cer => III3,IV2Fuc-nLc4Cer. GDP-L-fucose + IV2Fuc-nLc4Cer <=> GDP + III3,IV2Fuc-nLc4Cer (R06095, EC 2.4.1.152, 2.4.1.-). Catalysed by 4-galactosyl-N-acetylglucosaminide 3-alpha-L-fucosyltransferase: FUT9; galactoside alpha-1,3-fucosyltransferase 4: FUT4.
* IV2Fuc-nLc4Cer => Type II A antigen. UDP-N-acetyl-D-galactosamine + IV2Fuc-nLc4Cer <=> UDP + Type II A antigen (R06187, EC 2.4.1.40). Catalysed by histo-blood group ABO system transferase: 101341957, 101344015, 101351903, 101353602, 101353733, 101356026.
* Paragloboside => III3Fuc-nLc4Cer. GDP-L-fucose + Paragloboside <=> GDP + III3Fuc-nLc4Cer (R06025, EC 2.4.1.152, 2.4.1.-). Catalysed by 4-galactosyl-N-acetylglucosaminide 3-alpha-L-fucosyltransferase: FUT9; galactoside alpha-1,3-fucosyltransferase 4: FUT4.
* Paragloboside => Sialyl-3-paragloboside. CMP-N-acetylneuraminate + Paragloboside <=> CMP + Sialyl-3-paragloboside (R06026, EC 2.4.3.6). Catalysed by N-acetyllactosaminide alpha-2,3-sialyltransferase (sialyltransferase 10): ST3GAL6.
* Sialyl-3-paragloboside => 3',8'-LD1. CMP-N-acetylneuraminate + Sialyl-3-paragloboside <=> CMP + 3',8'-LD1 (R06032, EC 2.4.3.8). Catalysed by alpha-N-acetylneuraminate alpha-2,8-sialyltransferase (sialyltransferase 8A): ST8SIA1 (101359255).
* Sialyl-3-paragloboside => IV3NeuAc,III3Fuc-nLc4Cer. GDP-L-fucose + Sialyl-3-paragloboside <=> GDP + IV3NeuAc,III3Fuc-nLc4Cer (R06075, EC 2.4.1.-). Catalysed by galactoside alpha-1,3-fucosyltransferase 4: FUT4; galactoside alpha-1,3-fucosyltransferase 7: FUT7 (101355760).
* Sialyl-3-paragloboside => IV4GalNAcb-SPG ganglioside. Sialyl-3-paragloboside + UDP-N-acetyl-D-galactosamine <=> IV4GalNAcb-SPG ganglioside + UDP (R13169, EC 2.4.1.165). Catalysed by beta-1,4-N-acetylgalactosaminyltransferase 2: B4GALNT2 (101354263).
* Paragloboside => IV4Gala-nLc4-Cer. UDP-D-galactose + Paragloboside <=> UDP + IV4Gala-nLc4-Cer (R11375, EC 2.4.1.228). Catalysed by lactosylceramide 4-alpha-galactosyltransferase: A4GALT (101343100).
* Paragloboside => PX2. UDP-N-acetyl-D-galactosamine + Paragloboside <=> UDP + PX2 (R11378, EC 2.4.1.79). Catalysed by galactosylgalactosylglucosylceramide beta-D-acetylgalactosaminyltransferase: B3GALNT1 (101351705).
* Gal-TypeIIA glycolipid => Type IIIH glycolipid. GDP-L-fucose + Gal-TypeIIA glycolipid <=> GDP + Type IIIH glycolipid (R06031, EC 2.4.1.69). Catalysed by galactoside 2-L-fucosyltransferase 1/2: FUT1, 101358508, 101359037.
* Type IIIH glycolipid => Type IIIA glycolipid. UDP-N-acetyl-D-galactosamine + Type IIIH glycolipid <=> UDP + Type IIIA glycolipid (R06197, EC 2.4.1.40). Catalysed by histo-blood group ABO system transferase: 101341957, 101344015, 101351903, 101353602, 101353733, 101356026.
* nLc8Cer => (Gal)4 (Glc)1 (GlcNAc)3 (LFuc)1 (Cer)1. GDP-L-fucose + nLc8Cer <=> GDP + G00084 (R06039, EC 2.4.1.152, 2.4.1.-). Catalysed by 4-galactosyl-N-acetylglucosaminide 3-alpha-L-fucosyltransferase: FUT9; galactoside alpha-1,3-fucosyltransferase 4: FUT4.
* (Gal)4 (Glc)1 (GlcNAc)3 (LFuc)1 (Cer)1 => (Gal)4 (Glc)1 (GlcNAc)3 (LFuc)2 (Cer)1. GDP-L-fucose + G00084 <=> GDP + G00085 (R06222, EC 2.4.1.152, 2.4.1.-). Catalysed by 4-galactosyl-N-acetylglucosaminide 3-alpha-L-fucosyltransferase: FUT9; galactoside alpha-1,3-fucosyltransferase 4: FUT4.
* (Gal)4 (Glc)1 (GlcNAc)3 (LFuc)2 (Cer)1 => (Gal)4 (Glc)1 (GlcNAc)3 (LFuc)3 (Cer)1. GDP-L-fucose + G00085 <=> GDP + G00086 (R06224, EC 2.4.1.152, 2.4.1.-). Catalysed by 4-galactosyl-N-acetylglucosaminide 3-alpha-L-fucosyltransferase: FUT9; galactoside alpha-1,3-fucosyltransferase 4: FUT4.
* (Gal)4 (GalNAc)1 (Glc)1 (GlcNAc)2 (LFuc)1 (Cer)1 => (Gal)4 (GalNAc)1 (Glc)1 (GlcNAc)2 (LFuc)2 (Cer)1. GDP-L-fucose + G00073 <=> GDP + G00074 (R06041, EC 2.4.1.69). Catalysed by galactoside 2-L-fucosyltransferase 1/2: FUT1, 101358508, 101359037.
* (Gal)4 (GalNAc)1 (Glc)1 (GlcNAc)2 (LFuc)2 (Cer)1 => Type IIIAb. UDP-N-acetyl-D-galactosamine + G00074 <=> UDP + Type IIIAb (R06191, EC 2.4.1.40). Catalysed by histo-blood group ABO system transferase: 101341957, 101344015, 101351903, 101353602, 101353733, 101356026.
* GDP-L-fucose + iso-nLc8Cer <=> GDP + Monofucosyllactoisooctaosylceramide (R06085, EC 2.4.1.69). Catalysed by galactoside 2-L-fucosyltransferase 1/2: FUT1, 101358508, 101359037.
* GDP-L-fucose + Monofucosyllactoisooctaosylceramide <=> GDP + G00079 (R06086, EC 2.4.1.69). Catalysed by galactoside 2-L-fucosyltransferase 1/2: FUT1, 101358508, 101359037.
* GDP-L-fucose + iso-nLc8Cer <=> GDP + Monofucosyllactoisooctaosylceramide (R06089, EC 2.4.1.69). Catalysed by galactoside 2-L-fucosyltransferase 1/2: FUT1, 101358508, 101359037.
* GDP-L-fucose + Monofucosyllactoisooctaosylceramide <=> GDP + G00079 (R06090, EC 2.4.1.69). Catalysed by galactoside 2-L-fucosyltransferase 1/2: FUT1, 101358508, 101359037.

Modules complete in this genome
* Glycosphingolipid biosynthesis, lacto-series, LacCer => Lc4Cer (M00070)
* Glycosphingolipid biosynthesis, neolacto-series, LacCer => nLc4Cer (M00071)
